L-cysteine biosynthesis in Pontixanthobacter luteolus

Class: Amino-acid biosynthesis. Proteins placed by automatic annotation (unreviewed entries).

Sub-pathway: L-cysteine from L-serine
Step 2 of 2: cysteine synthase (EC 2.5.1.47). Genes: cysK (GRI43_04575, A0A6I4V1F3)
  O-acetyl-L-serine + hydrogen sulfide = L-cysteine + acetate [RHEA:14829]
